Organism: Trichormus variabilis SAG 1403-4b. Proteins placed by automatic annotation (unreviewed entries).

Sub-pathway: 2-amino-4-hydroxy-6-hydroxymethyl-7,8-dihydropteridine diphosphate from 7,8-dihydroneopterin triphosphate
Step 3 of 4: dihydroneopterin aldolase (EC 4.1.2.25). Genes: DSM107003_18040 (A0A3S1ARK5)
  7,8-dihydroneopterin = 6-hydroxymethyl-7,8-dihydropterin + glycolaldehyde [RHEA:10540]
Step 4 of 4: 2-amino-4-hydroxy-6-hydroxymethyldihydropteridine diphosphokinase (EC 2.7.6.3). Genes: DSM107003_25550 (A0A433URH9)
  6-hydroxymethyl-7,8-dihydropterin + ATP = (7,8-dihydropterin-6-yl)methyl diphosphate + AMP + H(+) [RHEA:11412]

Sub-pathway: 7,8-dihydrofolate from 2-amino-4-hydroxy-6-hydroxymethyl-7,8-dihydropteridine diphosphate and 4-aminobenzoate
Step 1 of 2: dihydropteroate synthase (EC 2.5.1.15). Genes: folP (DSM107003_30170, A0A3S1AN02)
  (7,8-dihydropterin-6-yl)methyl diphosphate + 4-aminobenzoate = 7,8-dihydropteroate + diphosphate [RHEA:19949]

Sub-pathway: 5,6,7,8-tetrahydrofolate from 7,8-dihydrofolate
Step 1 of 1: dihydrofolate reductase (EC 1.5.1.3). Genes: folA (DSM107003_05550, A0A433V1K6)
  (6S)-5,6,7,8-tetrahydrofolate + NADP(+) = 7,8-dihydrofolate + NADPH + H(+) [RHEA:15009]

Pathway: tetrahydrofolate biosynthesis (cofactor biosynthesis) in Trichormus variabilis SAG 1403-4b.
